Organism: Oryza glumaepatula

Inferred computationally, by protein orthology, from the curated rice pathway; names of forms and residue numbers follow that pathway's proteins.

Steps:

Step 1: syn-copalyl diphosphate->stemar-13-ene
Equation: syn-copalyl diphosphate -> stemar-13-ene
Takes place in: plastid stroma
Catalyst: OGLUM03G16340
Where:
  syn-copalyl diphosphate = 5alpha,9beta,10alpha-labda-8(20),13-dien-15-yl diphosphate

Participating genes (1): OGLUM03G16340

Pathway: Oryzalexin S biosynthesis
Plant Reactome R-OGU-1119521; GO: diterpene phytoalexin biosynthetic process (GO:0051502)

Parent pathway: Secondary metabolism